Cysteine and methionine metabolism - Saccharothrix isguenensis
KEGG pathway sisg00270
Organism: Saccharothrix isguenensis (Prokaryotes > Bacteria > Actinomycetota > Saccharothrix)
The steps and any description are KEGG's general ones. This genome's genes are matched to them by orthology.
Only part of this genome's gene assignments is listed here.
Class: Metabolism > Amino acid metabolism

Methionine degradation (module M00035, partly present)
(1) L-Methionine => S-Adenosyl-L-methionine. Orthophosphate + Diphosphate + S-Adenosyl-L-methionine <=> ATP + L-Methionine + H2O (R00177, EC 2.5.1.6). Catalysed by S-adenosylmethionine synthetase: metK (ACRAKI_26150).
(2) S-Adenosyl-L-methionine => S-Adenosyl-L-homocysteine. Reaction R04858.
(3) S-Adenosyl-L-homocysteine => L-Homocysteine. S-Adenosyl-L-homocysteine + H2O <=> Adenosine + L-Homocysteine (R00192, EC 3.13.2.1). Catalysed by adenosylhomocysteinase: ahcY (ACRAKI_32170).
(4) L-Serine + L-Homocysteine => L-Cystathionine. Reaction R01290.
